Pyridoxal phosphate biosynthesis in Geitlerinema PCC 7407

Genome GCF_000317045.1 (Cyanobacteriota); 4 of 8 orthologous groups present.

- dxs, Deoxyxylulose-5-phosphate synthase (COG1154; EC 2.2.1.7): GEI7407_RS05355 (WP_015171116.1, 637 aa)
- pdxA, 4-hydroxy-L-threonine phosphate dehydrogenase PdxA (COG1995; EC 1.1.1.262): GEI7407_RS12765 (WP_015172601.1, 355 aa)
- pdxJ, Pyridoxine 5'-phosphate synthase PdxJ (COG0854; EC 2.6.99.2): GEI7407_RS06825 (WP_015171405.1, 240 aa)
- pdxH, Pyridoxine/pyridoxamine 5'-phosphate oxidase (COG0259; EC 1.4.3.5): GEI7407_RS16435 (WP_015173330.1, 214 aa)
Not found in this genome: PdxB (COG1052), pdxK (COG2240), SNZ1 (COG0214), SNZ2 (COG0311)
